Glycerophospholipid metabolism in Guyparkeria halophila

Class: Membrane lipid metabolism. Proteins placed by automatic annotation (unreviewed entries).

Member: glycerol-3-phosphate dehydrogenase [NAD(P)(+)] (EC 1.1.1.94); glycerol-3-phosphate dehydrogenase (NAD(+)) (EC 1.1.1.8). Genes: gpsA (GM160_11640, A0A6I6D7K7)
  sn-glycerol 3-phosphate + NAD(+) = dihydroxyacetone phosphate + NADH + H(+) [RHEA:11092]
  sn-glycerol 3-phosphate + NADP(+) = dihydroxyacetone phosphate + NADPH + H(+) [RHEA:11096]
